MapMan bin: Multi-process regulation > Rop-GTPase regulatory system > ROP-activating protein (RopGAP)
Species: Triticum dicoccoides
Database: MapMan bin assignment (PLAZA 5.0)
Identifier: 27.4.2
Parent bin: Multi-process regulation > Rop-GTPase regulatory system

Genes assigned to this bin (20):
- LOC119285159 (rho GTPase-activating protein REN1-like)
- LOC119285927 (rho GTPase-activating protein 7-like)
- LOC119290947 (rho GTPase-activating protein REN1-like)
- LOC119295462 (rho GTPase-activating protein 4-like)
- LOC119300368 (rho GTPase-activating protein 2-like)
- LOC119302401 (rho GTPase-activating protein 4-like)
- LOC119308230 (rho GTPase-activating protein 4-like)
- LOC119353006 (rho GTPase-activating protein 5-like)
- LOC119353488 (rho GTPase-activating protein 7-like)
- LOC119362068 (rho GTPase-activating protein 5-like)
- LOC119362638 (rho GTPase-activating protein 7-like)
- TRIDC2AG057520
- TRIDC2BG060310
- TRIDC3AG073210
- TRIDC3BG084490
- TRIDC4AG031570
- TRIDC4BG027380
- TRIDC5BG017010
- TRIDC6AG039730
- TRIDC6BG046600
